roxatidine acetate pharmacodynamics pathway
Ictidomys tridecemlineatus, Rat Genome Database Pathway Ontology annotations

The pathway of roxatidine-target interaction and of the biochemical or physiological responses to drug. The drug is a specific antagonist H2 receptor and it is used for the treatment of various acid disorders. Genetic variations can cause differences in the response of the organism to the drug.

Identifier: PW:0001836
Parent terms: is a roxatidine acetate drug pathway
Evidence codes: ISO sequence orthology

Genes annotated directly: ISO from SMPDB (11):
Atp4a Atp4b Ca1 Cckbr Chrm3 Clic2 Gast Hrh2 Slc26a3 Sst Sstr4
